# Mismatch repair - Nicotiana tabacum (common tobacco)
KEGG pathway nta03430
Organism: Nicotiana tabacum (common tobacco) (Eukaryotes > Plants > Eudicots > Nightshade family)
Genes are placed on KEGG's reference pathway by orthology. The organism may not use every step.
Class: Genetic Information Processing > Replication and repair

Genes:
  107781169: DNA polymerase delta catalytic subunit-like [K02327; EC 2.7.7.7]
  107802355: DNA polymerase delta catalytic subunit-like [K02327; EC 2.7.7.7]
  107812440: DNA polymerase delta catalytic subunit [K02327; EC 2.7.7.7]
  107791893: DNA polymerase delta small subunit isoform X1 [K02328]
  107799905: DNA polymerase delta small subunit isoform X1 [K02328]
  107787390: single-stranded DNA-binding protein, mitochondrial-like [K03111]
  107816032: single-stranded DNA-binding protein, mitochondrial-like [K03111]
  107792496: uncharacterized protein LOC107792496 isoform X1 [K03504]
  107828402: uncharacterized LOC107828402 [K03504]
  107781395: uncharacterized protein LOC107781395 [K03505]
  107782073: uncharacterized protein LOC107782073 [K03505]
  107810329: uncharacterized protein LOC107810329 [K03505]
  107811741: uncharacterized protein LOC107811741 [K03505]
  107778290: proliferating cell nuclear antigen-like [K04802]
  107779602: proliferating cell nuclear antigen [K04802]
  107771537: uncharacterized protein LOC107771537 [K07456]
  107818810: uncharacterized protein LOC107818810 isoform X1 [K07456]
  107764144: replication protein A 70 kDa DNA-binding subunit A-like [K07466]
  107779033: replication protein A 70 kDa DNA-binding subunit A-like [K07466]
  107790306: replication protein A 70 kDa DNA-binding subunit B-like [K07466]
  107815417: replication protein A 70 kDa DNA-binding subunit A-like [K07466]
  107823681: replication protein A 70 kDa DNA-binding subunit B-like [K07466]
  107831305: replication protein A 70 kDa DNA-binding subunit A-like [K07466]
  107808834: DNA mismatch repair protein MLH1 [K08734]
  142169408: DNA mismatch repair protein MLH1-like [K08734]
  107772597: DNA mismatch repair protein MSH2 [K08735]
  107825761: DNA mismatch repair protein MSH2 [K08735]
  107762128: LOW QUALITY PROTEIN: DNA mismatch repair protein MSH3 [K08736]
  107801185: DNA mismatch repair protein MSH3 isoform X1 [K08736]
  107805046: DNA mismatch repair protein MSH6 [K08737]
  107810164: DNA mismatch repair protein MSH7 [K08737]
  107823139: DNA mismatch repair protein MSH7-like isoform X1 [K08737]
  107825338: DNA mismatch repair protein MSH6 [K08737]
  107779080: LOW QUALITY PROTEIN: DNA mismatch repair protein MLH3-like [K08739]
  107814329: DNA mismatch repair protein MLH3 isoform X1 [K08739]
  107773104: replication protein A 32 kDa subunit A-like isoform X1 [K10739]
  107785850: replication protein A 32 kDa subunit A-like [K10739]
  107803907: replication protein A 32 kDa subunit A [K10739]
  107832507: replication protein A 32 kDa subunit A-like isoform X1 [K10739]
  107773701: replication protein A 14 kDa subunit B [K10740]
  107781065: replication protein A 14 kDa subunit B [K10740]
  107802353: replication protein A 14 kDa subunit B-like [K10740]
  107766423: exonuclease 1-like [K10746; EC 3.1.-.-]
  107785343: exonuclease 1 isoform X1 [K10746; EC 3.1.-.-]
  107797994: exonuclease 1-like isoform X1 [K10746; EC 3.1.-.-]
  107811994: exonuclease 1-like isoform X1 [K10746; EC 3.1.-.-]
  107775599: DNA ligase 1-like [K10747; EC 6.5.1.1, 6.5.1.6, 6.5.1.7]
  107828011: DNA ligase 1-like [K10747; EC 6.5.1.1, 6.5.1.6, 6.5.1.7]
  107761191: replication factor C subunit 1 isoform X1 [K10754]
  107763539: replication factor C subunit 1 [K10754]
  107760689: replication factor C subunit 2 [K10755]
  107767254: replication factor C subunit 4-like [K10755]
  107779141: replication factor C subunit 2-like [K10755]
  107783617: replication factor C subunit 2-like [K10755]
  107784098: replication factor C subunit 2 [K10755]
  107789168: replication factor C subunit 3-like [K10756]
  107796907: replication factor C subunit 3-like [K10756]
  107797733: replication factor C subunit 3 [K10756]
  107799881: uncharacterized LOC107799881 [K10756]
  107802759: replication factor C subunit 3-like [K10756]
  107809928: uncharacterized LOC107809928 [K10756]
  107822500: replication factor C subunit 3-like [K10756]
  107823738: uncharacterized LOC107823738 [K10756]
  107830832: replication factor C subunit 3 [K10756]
  107832126: uncharacterized LOC107832126 [K10756]
  107787641: DNA mismatch repair protein PMS1 isoform X1 [K10858]
  107818778: DNA mismatch repair protein PMS1 isoform X1 [K10858]
  107832312: DNA mismatch repair protein PMS1-like [K10858]
